Pathway: Protein export - Candidatus Niyogiibacteriota bacterium NC_groundwater_707_Ag_S-0.2um_45_26
KEGG pathway nbn03060
Organism: Candidatus Niyogiibacteriota bacterium NC_groundwater_707_Ag_S-0.2um_45_26 (Prokaryotes > Bacteria > Bacteria incertae sedis > Bacteria candidate phyla)
Genes are placed on KEGG's reference pathway by orthology. The organism may not use every step.
Only part of this genome's gene assignments is listed here.
Class: Genetic Information Processing > Folding, sorting and degradation

Genes
  secA (HYY55_00865): preprotein translocase subunit SecA [K03070; EC 7.4.2.8]
  secD (HYY55_04440): preprotein translocase subunit SecD [K03072]
  secE (HYY55_04370): preprotein translocase subunit SecE [K03073]
  secF (HYY55_04445): preprotein translocase subunit SecF [K03074]
  secG (HYY55_01985): preprotein translocase subunit SecG [K03075]
  secY (HYY55_02570): preprotein translocase subunit SecY [K03076]
  lepB (HYY55_02410): signal peptidase I [K03100; EC 3.4.21.89]
